One subsystem of AGORA2 Bacteroides massiliensis B84634, a genome-scale metabolic model of Bacteroides massiliensis B84634, version 2.01: 451 reactions and 102 genes.

1. Demand for ATP, Cytosolic
   ATP + Water => ADP + proton + hydrogenphosphate  (cytosol)

2. DNA replication
   => DNA replication  (cytosol)
   Genes: unknown gene and (g.29559.CDS.2266 or g.29559.CDS.3818 or g.29559.CDS.2974 or g.29559.CDS.685 or g.29559.CDS.3784 or g.29559.CDS.3813 or g.29559.CDS.1455 or g.29559.CDS.2228) and g.29559.CDS.2804 and unknown genes and g.29559.CDS.1290 and g.29559.CDS.1047 and unknown gene and g.29559.CDS.3026 and g.29559.CDS.541 and g.29559.CDS.540 and g.29559.CDS.1228 and g.29559.CDS.2088 and unknown gene and g.29559.CDS.3869 and g.29559.CDS.54 and g.29559.CDS.432 and g.29559.CDS.1266 and g.29559.CDS.2362 and g.29559.CDS.2918 and g.29559.CDS.318 and unknown gene

3. Protein biosynthesis
   => Protein biosynthesis  (cytosol)
   Genes: g.29559.CDS.2361 and g.29559.CDS.2290 and unknown gene and g.29559.CDS.2185 and g.29559.CDS.3471 and g.29559.CDS.2229 and g.29559.CDS.2171 and unknown genes and g.29559.CDS.380 and g.29559.CDS.2637 and g.29559.CDS.720 and g.29559.CDS.1875 and g.29559.CDS.2009 and g.29559.CDS.629 and g.29559.CDS.2465 and unknown gene and g.29559.CDS.1075 and g.29559.CDS.2341 and g.29559.CDS.3129 and g.29559.CDS.1160 and g.29559.CDS.1046 and unknown gene and g.29559.CDS.2090 and g.29559.CDS.2432 and g.29559.CDS.1273 and g.29559.CDS.2941 and g.29559.CDS.2780 and g.29559.CDS.229 and g.29559.CDS.2818 and g.29559.CDS.2163 and g.29559.CDS.2440 and g.29559.CDS.2333 and g.29559.CDS.377 and g.29559.CDS.2957 and g.29559.CDS.1348 and g.29559.CDS.965 and g.29559.CDS.2511 and g.29559.CDS.3913 and unknown gene and g.29559.CDS.3411 and g.29559.CDS.3962 and g.29559.CDS.922 and g.29559.CDS.2117 and g.29559.CDS.2597 and unknown gene and g.29559.CDS.89 and g.29559.CDS.2209 and g.29559.CDS.2376 and g.29559.CDS.7 and g.29559.CDS.2955 and g.29559.CDS.1400 and g.29559.CDS.3966 and g.29559.CDS.2546 and g.29559.CDS.2001 and g.29559.CDS.2414 and g.29559.CDS.2247 and g.29559.CDS.2186 and g.29559.CDS.2874 and g.29559.CDS.3578 and g.29559.CDS.676 and g.29559.CDS.2568 and g.29559.CDS.2737 and g.29559.CDS.2244 and g.29559.CDS.2735 and g.29559.CDS.2565 and g.29559.CDS.2841 and g.29559.CDS.2421 and g.29559.CDS.2085 and g.29559.CDS.3062 and g.29559.CDS.3636 and g.29559.CDS.1961 and g.29559.CDS.3529 and g.29559.CDS.2719 and g.29559.CDS.2736 and g.29559.CDS.2295 and g.29559.CDS.3257

4. RNA transcription
   => RNA transcription  (cytosol)
   Genes: g.29559.CDS.2938 and unknown genes and g.29559.CDS.3330 and g.29559.CDS.3736 and g.29559.CDS.2002 and g.29559.CDS.2471 and g.29559.CDS.479 and unknown gene and g.29559.CDS.1114 and unknown gene and g.29559.CDS.3717 and g.29559.CDS.2894

Boundary reactions, cytosol, leaves the system: 4-Hydroxy-benzyl alcohol; 5-Methylthio-D-ribose; S-Adenosyl-4-methylthio-2-oxobutanoate; Biotin; 5-Deoxyadenosine; L-homocysteine; KDO(2)-lipid IV(A) with laurate; [ThiS protein].

Boundary reactions, cytosol, both ways: 4,5-dihydroxy-2,3-pentanedione; Produced biomass; Sulfur; Thiocarboxy-[ThiS protein].

Boundary reactions, extracellular space, both ways: 1-hydroxy S-ibuprofen; 1-hydroxy S-ibuprofen-glucuronide; 1-OH-midazolam-glucuronide; 1-OH-midazolam; meso-2,6-Diaminoheptanedioate; 2-Demethylmenaquinone 8; 2-hydroxy-atorvastatin-acid / ortho-hydroxy-atorvastatin acid; 2-hydroxy-atorvastatin-acyl-glucuronide; 2-hydroxy-atorvastatin-lactone / ortho-hydroxy-atorvastatin lactone; 2-hydroxy-atorvastatin-lactone-glucuronide; 2-hydroxy-S-ibuprofen; 2-hydroxy S-ibuprofen-glucuronide; 2-Hydroxycarbamazepine; 2-Hydroxy Carbamazepine Glucuronide; 2-Hydroxymetronidazole; 2-Hydroxymetronidazole Glucuronide; 3-hydroxy S-ibuprofen; 3-hydroxy S-ibuprofen-glucuronide; 3-methoxy-acetaminophen; 3-Hydroxycarbamazepine; 3-Hydroxy Carbamazepine Glucuronide; 3-Hydroxydesloratadine; 3-Hydroxydesloratadine Glucuronide; 3-Hydroxy N-Desethylamiodarone (3-Hydroxy_MDEA) (M8); 3-Hydroxy N-Desethylamiodarone Glucuronide (3-Hydroxy_MDEA_Glc) (M15); 3-Hydroxymorphinan; 3-Hydroxymorphinan O-Glucuronide; 4-Aminobenzoate; 4-Dehydroxytempol; 4-Dehydroxytempol 1-O-Glucuronide; 4-OH-midazolam-glucuronide; trans-4-hydroxy-L-proline; 4-Hydroxydiclofenac; 4-Hydroxydiclofenac Glucuronide; 4-Hydroxybenzyl Ketoprofen; 4-Hydroxybenzyl Ketoprofen Glucuronide; 4-Hydroxy Levamisole (M1); 4-Hydroxy Levamisole Glucuronide; 4-Hydroxymethamphetamine; 4-Hydroxymethamphetamine Glucuronide; 4-Hydroxypropanolol; 4-Hydroxypropranolol Glucuronide; 4-Hydroxytriazolam; 4-Hydroxy Triazolam Glucuronide; 4-Hydroxyvoriconazole; 4-Hydroxyvoriconazole Glucuronide; 4-OH-midazolam; 5-Hydroxy-Sulfapyridine; 5-Hydroxy-Sulfapyridine-O-Glucuronide; 5-hydroxy-fluvastatin; 5-hydroxy-fluvastatin-glucuronide; 6-beta-OH-gliclazide; 6-beta-OH-gliclazide-glucuronide; 6-hydroxy-fluvastatin; 6-hydroxy-fluvastatin-glucuronide; 7-Aminoclonazepam; 7-beta-OH-gliclazide; 7-beta-OH-gliclazide-glucuronide; 7-hydroxy-Efavirenz; 7-hydroxy-Efavirenz Glucuronide; 8,14-Dihydroxyefavirenz; 8,14-Dihydroxyefavirenz Glucuronide; 8-hydroxy-Efavirenz; 8-hydroxy-Efavirenz Glucuronide; chenodeoxycholate; N-Hydroxylated Phenacetin; N-Hydroxylated Phenacetin Glucuronide; R-6-Hydroxywarfarin; R-6-Hydroxywarfarin Glucuronate; R-7-Hydroxywarfarin; R-7-Hydroxy Warfarin Glucuronate; R-8-Hydroxywarfarin; R-8-Hydroxywarfarin Glucuronate; S-4-Hydroxywarfarin; S-4-Hydroxywarfarin Glucuronate; S-6-Hydroxywarfarin; S-6-Hydroxywarfarin Glucuronate; Acetate; Acetyl 4-Aminobenzoylglycine; Acetyl 4-Aminobenzoylglycine Glucuronide; acetaminophen/ paracetamol; Acetaminophen Glucuronide; Acetaminophen glucuronide; Adenosine; Adenosylcobalamin; 4-Hydroxyalprazolam; 4-Hydroxyalprazolam Glucuronide; Alpha-Hydroxyalprazolam; Alpha-Hydroxyalprazolam Glucuronide; Desmethylalfentanil (AM14); Desmethylalfentanil Glucuronide (AM14 Glucuronide); AM1c (cyclosporine); AM1c-glucuronide (cyclosporine); N-(4-Hydroxyphenyl)Propanamide (AM5); N-(4-Hydroxyphenyl)Propanamide Glucuronide (AM5 Glucuronide); Desmethylnoralfentanil (AM6); Desmethylnoralfentanil Glucuronide (AM6 Glucuronide); Amiodarone; Carboxylamiodarone (M12); Carboxylamiodarone Glucuronide (M19); Amiodarone Glucuronide (M16); 4-Aminobenzoylglycine; 4-Aminobenzoylglycine Glucuronide; Oxidation Product Of M3 M6; Amantadine M6 Glucuronide; 7-Amino Nitrozepam; Arsenobetaine; atorvastatin-acid; atorvastatin-acyl-glucuronide / G2; atorvastatin-ether-glucuronide -G1; atorvastatin-lactone; atorvastatin-lactone-ether-glucuronide / G3; (Bis-(P-Hydroxyphenyl)-Pyridyl-2-Methane; Bis-(P-Hydroxy-Phenyl)-Pyridyl-2-Methane Glucuronide; BILR 355; BILR M10; BILR M12; BILR M14; BILR M15; BILR M16; BILR M7; Brivudine; Bosentan; Bosentan Glucuronide; (E)-5-(2-Bromovinyl)Uracil; benzoate; Benzoic Acid Glucuronide; calcium(2+); S-carboxy ibuprofen; S-carboxy ibuprofen glucuronide; Cob(I)alamin; Cob(II)alamin; Carbamazepine; Carbamazepine Glucuronide; Cadmium; CD6168; CD6168 Glucuronide; L-cysteinylglycine; Chloramphenicol; Chloramphenicol 3-Glucuronide; Cholate; Chloride; Celecoxib; Carboxycelecoxib; Carboxycelecoxib Glucuronide; Celecoxib Glucuronide; Clopidogrel Carboxylic Acid; Clopidogrel Acyl-Beta-D-Glucuronide; Carbon dioxide; Co2+.

Boundary reactions, extracellular space, both ways: chromate; cerivastatin-M1; cerivastatin-M23; cytosine; crotonobetaine; Cu2+; cerivastatin-M1-glucuronide; cerivastatin-M23-glucuronide; Cytidine; Clonazepam; Deaminated Amiodarone (M5); Deaminated Amiodarone Glucuronide (M14); 2-deoxyadenosine; Diclofenac; Diclofenac Acyl Glucuronide; Deoxycytidine; Di-N-Desethylamiodarone (DDEA); Di-N-Desethylamiodarone Glucuronide Conjugate (DDEA_Glc); Desmethylastemizole; Desmethylastemozole Glucuronide; Gemcitabine; 2,2-Difluorodeoxyuridine; glycochenodeoxycholate; Deoxyguanosine; Digoxin; Digoxin 16-Glucuronide; Deoxyinosine; Deleobuvir; Deleobuvir Glucuronide; 5-O-Desmethyl Donepezil; 6-O-Desmethyldonepezil; Donepezil Metabolite M11; Donepezil Metabolite M12; Donepezil Metabolite M13; Donepezil Metabolite M14; Donepezil Metabolite M9; Etravarine Dihydroxylated (M4, M5, M6); Etravarine Dihydroxylated Glucuronide; Dihydroxyvoriconazole; Dihydroxyvoriconazole Glucuronide; Deoxyuridine; Dextrorphan; Dextrorphan O-Glucuronide; Efavirenz; Efavirenz Glucuronide; Eltrombopag; Eltrombopag Glucuronide (M2); Eltrombopag M3 (Glucuronide Conjugate); Eltrombopag M4 (Glucuronide Conjugate); Estradiol c; 17beta-estradiol 3-glucosiduronic acid; Estriol c; 16-Glucuronide-estriol; Estrone cytosol; estrone 3-glucosiduronic acid; Ezetimibe; Ezetimibe Glucuronide; Fe2+; Fe3+; Formate; D-Fructose; Fumarate; fluvastatin; fluvstatin-glucuronide; des-isopropyl-dihydro-fluvastatin-tetranor; des-isopropyl-dihydro-fluvastatin-tetranor-glucuronide; D-Galactose; galactitol; D-Galacturonate; gamma-butyrobetaine; glycolaldehyde; glycocholate; glucuronide-conjugate of 3-methoxy-acetaminophen; D-glucose; D-glucuronate; Galantamine; Galantamine Glucuronide; Glycine; glycine betaine; Gemfibrozil; Gemfibrozil 1-O-Beta-Glucuronide; Gemfibrozil M1 (4-Ring Hydroxylated Metabolite); Gemfibrozil M2 (Benzyl Alcohol Metabolite); Gemfibrozil M3 (Benzoic Acid Metabolite); M3 Glucuronide; M2 Glucuronide; M1 Glucuronide; Guanosine; glucuronide-thiomethyl-acetaminophen conjugate; Reduced glutathione; proton; Hydrogen; Water; Hg2+; Hesperetin; Hesperetin 3,7-Diglucuronide; Hesperetin 3-O-Glucuronide (Aglycone Of Hesperidin); Hesperetin 3-O-Sulfate; Hesperetin 3-O-Glucuronide 7-Sulfate; Hesperetin 7-O-Glucuronide (Aglycone Of Hesperidin); Hesperetin 7-O-Sulfate; Hesperetin 7-O-Glucuronide 3-Sulfate; ibuprofen-S; ibuprofen acyl glucuronide; Indomethacin; Indomethacin Glucuronide; Inosine; Indinavir; Indanyl Glucuronide M1; Isobutyrate, 2-Methylpropanoate; Isocaproate; Isosorbide 5-Mononitrate; Isosorbide 5-Mononitrate 2-Beta-D-Glucuronide; Isovalerate, 3-Methylbutanoate; potassium; Ketoprofen (2-(3-Benzoylphenyl)Propionic Acid); Ketoprofen Glucuronide; D-lactate; L-lactate; Lactulose; Lactose; L-leucine; Losartan-E3174/ losartan-M6; Losartan; Losartan-N1-glucuronide; Losartan-M4 (glucuronide derivative); Losartan-N2-glucuronide / Losartan-M7; L-lysine; Maltose; D-Mannose; mannotriose (beta-1,4); Midazolam; Midazolam Glucuronide; Midazolam-Glucuronide; methanol; L-methionine; magnesium; Misonidazole; Misonidazole Glucuronide; Mn2+; Menaquinone 8; Morphine; Morphine 3-Glucuronide; Morphine 6-Glucuronide; Metronidazole; Metronidazole Beta-D-Glucuronide; Sodium; Nicotinamide; Nitrosochloramphenicol; Ammonium.

Boundary reactions, extracellular space, both ways: Nisoldipine (M5); Nisoldipine (M5) Glucuronide; Norverapamil; Norverapamil Glucuronide; Nitrazepam, Benzalin, Neozepam; O2; O-Desmethylepigalantamine; O-Desmethylepigalantamine Glucuronide; O-Desmethylgalantamine; O-Desmethylgalantamine Glucuronide; Etravarine Monohydroxylated (M1, M2, M3); Etravarine Monohydroxylated Glucuronide (M7); P-Hydroxyphenobarbital; Phenobarbital O-Glucuronide; Lead; p-Cresol; L-phenylalanine; Protoheme; p-hydroxyphenylpropionic acid; 3-(3-Hydroxyphenyl)Propionate Glucuronide; Phenacetin Glucuronide; hydrogenphosphate; Pimelate; Propionate; Diphosphate; L-proline; Probenecid; Probenecid Acyl Beta-D-Glucuronide; Prontosil; Prontosil Glucuronide; Propranolol; Propranolol Glucuronide; Paroxetine Mi; Paroxetine Mii; Paroxetine Mii Glucuronide; Paroxetine Mi Glucuronide; Putrescine; pitavastatin; pitavastatin-glucuronide; pravastatin; pravastatin glucuronide; Pyridoxamine; Pyridoxal; Pyridoxine; Ubiquinone-8; R406; Lactam N-Glucuronide Of R406; R529; Glucuronide R529; R788 (Fostamatinib); Raffinose; Regorafenib; regorafenib-N-ß-glucuronide; Repaglinide; Repaglinide Acyl-Beta-D-Glucuronide; SKF 104557 (N-Despropyl Ropinirole); SKF 104557 Carbamyl Glucuronide; SKF 96990; SKF 96990 Glucuronide; Hydroxy Ropinirole; SKF 89124 Glucuronide; rosuvastatin; rosuvastatin-glucuronide; Sb-611855 (Intermediate Of M3); Sb_Y (Intermediate Of M4); SCH 488128; SCH 57871; SCH 57871 Glucuronide; Nw 1689 (N-Dealkylated Safinamide); Nw 1689 Acyl Glucuronide; Sulfathiazole; Sulfathiazole Glucuronide; Siroheme; simvastatin-acyl-glucuronide; 2-Sulfamoylacetylphenol; 2-Sulfamoylacetylphenol Glucuronide; simvastatin dihydroxy acid form; SN-38; SN38 glucuronide; sulfate; Spermidine; Sulfinpyrazone; Sulfinpyrazone Glucuronide; Sulfinpyrazone Sulfone; Sulfinpyrazone Sulfone Glucuronide; Sorivudine; Sitagliptin; Sitagliptin M3 (Ether Glucuronide Conjugate Of A Hydroxylated Derivative); Sitagliptin M4 (N-Carbomyl Glucuronide Conjugate); Succinate; Sucrose; N-(2-Methyl-3-Chlorophenyl)-Anthranilic Acid; Taurine; taurocholate; taurochenodeoxycholate; Troglitazone; Troglitazone Glucuronide; thiomethyl-sulphoxide-conjugate-acetaminophen; Thymidine; Tolfenamic Acid; Tolfenamic Acid 1A; Tolfenamic Acid 1B; Tolfenamic Acid 1X; Tolfenamic Acid 2; Tolfenamic Acid 2A; Tolfenamic Acid 3; Tolfenamic Acid 4; N-(2-Hydroxymethyl-3-Chlorophenyl)-Anthranilic Acid; N-(2-Hydroxymethyl-3-Chloro-4-Hydroxyphenyl)-Anthranilic Acid; N-(2-Formyl-3-Chlorophenyl) Anthranilic Acid; N-(2-Methyl-3- Chloro-4-Hydroxyphenyl)-Anthranilic Acid; Tolfenamic Acid M4A; N-(2-Methyl-3-Chloro-5-Hydroxyphenyl)-Anthranilic Acid; Tolfenamic Acid M5A; Tolfenamic Acid M5B; N-(2-Carboxy-3-Chlorophenyl)-Anthranilic Acid; N-(2-Methyl-3-Chloro-4-Metoxyphenyl)-Anthranilic Acid; Telmisartan; Telmisartan Glucuronide; thiomethyl-conjugate-acetaminophen; Tolcapone; Tolcapone N-Acetyl Amino Metabolite; Tolcapone N-Acetyl Amino Glucuronide; Tolcapone Amine Derivative; Tolcapone Amine Glucuronide; Tolcapone 3-Beta-D-Glucuronide; Tempol 1-O-Glucuronide And 4-O-Glucoside; Tempol 4-O-Glucoside; Tempol 4-O-Glucuronide; Tempol Hydroxylamine; thiomethyl-sulphoxide-acetaminophen-glucuronide; Uridine; L-valine; Xanthine; Zinc.

Subsystem: Exchange/demand reaction